Cell cycle organisation > mitosis and meiosis > meiotic recombination > meiotic double strand break initiation > accessory protein (PRD1/MEI1)
Chenopodium quinoa, MapMan bin assignment (PLAZA 5.0)

Identifier: 13.3.5.2.2
Parent bin: Cell cycle organisation > mitosis and meiosis > meiotic recombination > meiotic double strand break initiation

Genes assigned to this bin (2):
- AUR62020881
- AUR62018536
